Pathway: alpha-Linolenic acid metabolism - Colwellia sp. PAMC 21821
KEGG pathway colw00592
Organism: Colwellia sp. PAMC 21821 (Prokaryotes > Bacteria > other Gammaproteobacteria > Colwellia)
Derived from the reference map by orthology, which does not show that the pathway is active here.
Class: Metabolism > Lipid metabolism

## Reactions
  3-Oxo-OPC8-CoA => OPC6-CoA. OPC6-CoA + Acetyl-CoA <=> CoA + 3-Oxo-OPC8-CoA (R07891, EC 2.3.1.16). Catalysed by acetyl-CoA acyltransferase: fadA (A3Q33_11010).
  3-Oxo-OPC6-CoA => OPC4-CoA. OPC4-CoA + Acetyl-CoA <=> CoA + 3-Oxo-OPC6-CoA (R07895, EC 2.3.1.16). Catalysed by acetyl-CoA acyltransferase: fadA.
  3-Oxo-OPC4-CoA => (+)-7-Isojasmonic acid CoA. (+)-7-Isojasmonic acid CoA + Acetyl-CoA <=> CoA + 3-Oxo-OPC4-CoA (R07899, EC 2.3.1.16). Catalysed by acetyl-CoA acyltransferase: fadA.
  Phosphatidylcholine => (9Z,12Z,15Z)-Octadecatrienoic acid. Phosphatidylcholine + H2O <=> 1-Acyl-sn-glycero-3-phosphocholine + (9Z,12Z,15Z)-Octadecatrienoic acid (R07859, EC 3.1.1.4). Catalysed by phospholipase A1/A2: A3Q33_08060.
  Phosphatidylcholine => (9Z,12Z,15Z)-Octadecatrienoic acid. Phosphatidylcholine + H2O <=> 2-Acyl-sn-glycero-3-phosphocholine + (9Z,12Z,15Z)-Octadecatrienoic acid (R07860, EC 3.1.1.32). Catalysed by phospholipase A1/A2: A3Q33_08060.
